IMP biosynthesis via de novo pathway in Botryosphaeria dothidea

Class: Purine metabolism. Proteins placed by automatic annotation (unreviewed entries).

Sub-pathway: 5-amino-1-(5-phospho-D-ribosyl)imidazole from N(2)-formyl-N(1)-(5-phospho-D-ribosyl)glycinamide
Step 1 of 2: phosphoribosylformylglycinamidine synthase (EC 6.3.5.3). Genes: GTA08_BOTSDO01265 (A0A8H4J9P2)
  N(2)-formyl-N(1)-(5-phospho-beta-D-ribosyl)glycinamide + L-glutamine + ATP + H2O = 2-formamido-N(1)-(5-O-phospho-beta-D-ribosyl)acetamidine + L-glutamate + ADP + phosphate + H(+) [RHEA:17129]
Step 2 of 2: phosphoribosylformylglycinamidine cyclo-ligase (EC 6.3.3.1). Genes: GTA08_BOTSDO08901 (A0A8H4IKQ4)
  2-formamido-N(1)-(5-O-phospho-beta-D-ribosyl)acetamidine + ATP = 5-amino-1-(5-phospho-beta-D-ribosyl)imidazole + ADP + phosphate + H(+) [RHEA:23032]

Sub-pathway: 5-amino-1-(5-phospho-D-ribosyl)imidazole-4-carboxylate from 5-amino-1-(5-phospho-D-ribosyl)imidazole (carboxylase route)
Step 1 of 1: phosphoribosylaminoimidazole carboxylase (EC 4.1.1.21). Genes: GTA08_BOTSDO12735 (A0A8H4J1M8)
  5-amino-1-(5-phospho-D-ribosyl)imidazole-4-carboxylate + H(+) = 5-amino-1-(5-phospho-beta-D-ribosyl)imidazole + CO2 [RHEA:10792]

Sub-pathway: 5-amino-1-(5-phospho-D-ribosyl)imidazole-4-carboxamide from 5-amino-1-(5-phospho-D-ribosyl)imidazole-4-carboxylate
Step 2 of 2: adenylosuccinate lyase (EC 4.3.2.2). Genes: GTA08_BOTSDO04347 (A0A8H4N7A8)
  N(6)-(1,2-dicarboxyethyl)-AMP = fumarate + AMP [RHEA:16853]
  (2S)-2-[5-amino-1-(5-phospho-beta-D-ribosyl)imidazole-4-carboxamido]succinate = 5-amino-1-(5-phospho-beta-D-ribosyl)imidazole-4-carboxamide + fumarate [RHEA:23920]

Sub-pathway: IMP from 5-formamido-1-(5-phospho-D-ribosyl)imidazole-4-carboxamide
Step 1 of 1: IMP cyclohydrolase (EC 3.5.4.10); phosphoribosylaminoimidazolecarboxamide formyltransferase (EC 2.1.2.3). Genes: GTA08_BOTSDO02786 (A0A8H4N4Y0)
  IMP + H2O = 5-formamido-1-(5-phospho-D-ribosyl)imidazole-4-carboxamide [RHEA:18445]
  (6R)-10-formyltetrahydrofolate + 5-amino-1-(5-phospho-beta-D-ribosyl)imidazole-4-carboxamide = 5-formamido-1-(5-phospho-D-ribosyl)imidazole-4-carboxamide + (6S)-5,6,7,8-tetrahydrofolate [RHEA:22192]

Sub-pathway: N(1)-(5-phospho-D-ribosyl)glycinamide from 5-phospho-alpha-D-ribose 1-diphosphate
Step 1 of 2: amidophosphoribosyltransferase (EC 2.4.2.14). Genes: GTA08_BOTSDO07432 (A0A8H4IMM3)
  5-phospho-beta-D-ribosylamine + L-glutamate + diphosphate = 5-phospho-alpha-D-ribose 1-diphosphate + L-glutamine + H2O [RHEA:14905]

Not placed at a step:
Member: homoserine kinase (EC 2.7.1.39). Genes: GTA08_BOTSDO08900 (A0A8H4IL53)
  L-homoserine + ATP = O-phospho-L-homoserine + ADP + H(+) [RHEA:13985]
Other members. Genes: GTA08_BOTSDO02234 (A0A8H4IYP7)
